A KEGG organism pathway
Organism: Flavobacterium bizetiae (Prokaryotes > Bacteria > Bacteroidota > Flavobacterium)
Derived from the reference map by orthology, which does not show that the pathway is active here.

Reactions:
  Daidzin => Daidzein. Daidzin + H2O <=> Daidzein + beta-D-Glucose (R13051, EC 3.2.1.21). Catalysed by beta-glucosidase: L0669_03940, L0669_08100, L0669_10625, bglX (L0669_13760), L0669_14385, L0669_19800, bglX (L0669_19805), bglX (L0669_19915), bglX (L0669_23095); beta-glucosidase: L0669_22490.
  Genistin => Genistein. Genistin + H2O <=> Genistein + beta-D-Glucose (R13052, EC 3.2.1.21). Catalysed by beta-glucosidase: L0669_03940, L0669_08100, L0669_10625, bglX, L0669_14385, L0669_19800; beta-glucosidase: L0669_22490.
  Rutin => Isoquercitrin. Rutin + H2O <=> Isoquercitrin + beta-L-Rhamnose (R13063, EC 3.2.1.40). Catalysed by alpha-L-rhamnosidase: L0669_17690.
  Isoquercitrin => Quercetin. Isoquercitrin + H2O <=> Quercetin + beta-D-Glucose (R13065, EC 3.2.1.21). Catalysed by beta-glucosidase: L0669_03940, L0669_08100, L0669_10625, bglX, L0669_14385, L0669_19800; beta-glucosidase: L0669_22490.
  Naringin => Naringenin 7-O-beta-D-glucoside. Naringin + H2O <=> Naringenin 7-O-beta-D-glucoside + beta-L-Rhamnose (R13064, EC 3.2.1.40). Catalysed by alpha-L-rhamnosidase: L0669_17690.
  Naringenin 7-O-beta-D-glucoside => Naringenin. Naringenin 7-O-beta-D-glucoside + H2O <=> Naringenin + beta-D-Glucose (R13081, EC 3.2.1.21). Catalysed by beta-glucosidase: L0669_03940, L0669_08100, L0669_10625, bglX, L0669_14385, L0669_19800; beta-glucosidase: L0669_22490.

The pathway described above: Degradation of flavonoids - Flavobacterium bizetiae
KEGG pathway fbi00946
Class: Metabolism > Biosynthesis of other secondary metabolites
